DNA replication in Novosphingobium aromaticivorans DSM 12444

Class: Genetic information processing. Proteins placed by automatic annotation (unreviewed entries).

Member: ribonucleoside-diphosphate reductase (EC 1.17.4.1). Genes: Saro_0274 (Q2GBQ1), Saro_0271 (Q2GBQ4)
  a 2'-deoxyribonucleoside 5'-diphosphate + [thioredoxin]-disulfide + H2O = a ribonucleoside 5'-diphosphate + [thioredoxin]-dithiol [RHEA:23252]
